One subsystem of EMBL GEMs Salegentibacter echinorum DSM 24579, a genome-scale metabolic model of Salegentibacter echinorum DSM 24579: 4 reactions and 2 genes.
The model file names no subsystems; reactions are grouped by the subsystem or pathway that their identifiers have in BiGG, VMH, KEGG or MetaCyc, so a group may be only a fragment of its pathway.

- H2O + 2-Methylprop-2-enoyl-CoA -> (S)-3-Hydroxyisobutyryl-CoA in the cytosol. 3-hydroxyacyl-CoA dehydratase (3-hydroxyisobutyryl-CoA) (mitochondria) (EC 4.2.1.17), no gene assigned.
- H2O + Trans-2-Methylbut-2-enoyl-CoA <-> (S)-3-Hydroxy-2-methylbutyryl-CoA in the cytosol. 2 Methylprop 2 enoyl CoA  2 Methylbut 2 enoyl CoA (EC 4.2.1.17), no gene assigned.
- NAD+ + (S)-3-Hydroxy-2-methylbutyryl-CoA <-> H+ + NADH + 2-Methyl-3-acetoacetyl-CoA in the cytosol. 3 hydroxyacyl CoA dehydrogenase  2 Methylacetoacetyl CoA (EC 1.1.1.35), encoded by WP_072876352.1.
- CoA + 2-Methyl-3-acetoacetyl-CoA -> Acetyl-CoA + Propanoyl-CoA in the cytosol. 2-Methylacetyl-CoA thiolase (EC 2.3.1.9), encoded by WP_072876351.1.

Genes: WP_072876352.1, WP_072876351.1

Subsystem: Valine, leucine and isoleucine degradation